Organism: Corynebacterium testudinoris. Proteins placed by automatic annotation (unreviewed entries).

Member: aconitate hydratase (EC 4.2.1.3); 2-methylisocitrate dehydratase (EC 4.2.1.99). Genes: acn (CTEST_06930, A0A0G3HA96)
  citrate = D-threo-isocitrate [RHEA:10336]
  (2S,3R)-3-hydroxybutane-1,2,3-tricarboxylate = 2-methyl-cis-aconitate + H2O [RHEA:17941]
Member: methylisocitrate lyase (EC 4.1.3.30). Genes: prpB2 (CTEST_02780, A0A0G3H3M8)
  (2S,3R)-3-hydroxybutane-1,2,3-tricarboxylate = pyruvate + succinate [RHEA:16809]
Member: 2-methylisocitrate dehydratase (EC 4.2.1.99). Genes: CTEST_13030 (A0A0G3H9L1), leuC (CTEST_05850, A0A0G3H9S0)
  (2S,3R)-3-hydroxybutane-1,2,3-tricarboxylate = 2-methyl-cis-aconitate + H2O [RHEA:17941]

Pathway: propanoate degradation (organic acid metabolism) in Corynebacterium testudinoris.
